AGORA2 Clostridium scindens ATCC 35704: Pentose and glucuronate interconversions
Organism: Clostridium scindens ATCC 35704
5 reactions and 6 genes.

1. 2-dehydro-3-deoxygluconokinase (DDGLK), EC 2.7.1.178, 2.7.1.45
   2-Dehydro-3-deoxy-D-gluconate + ATP => 2-Dehydro-3-deoxy-D-gluconate 6-phosphate + ADP + H+  (cytosol)
   Genes: 411468.9.peg.194

2. L-ribulose-5-phosphate 3-epimerase (RB5PE), EC 5.1.3.22, 5.-.-.-
   L-Ribulose 5-phosphate <=> L-Xylulose 5-phosphate  (cytosol)
   Genes: 411468.9.689_38.peg

3. L-ribulose-phosphate 4-epimerase (RBP4E), EC 5.1.3.4
   L-Ribulose 5-phosphate <=> D-xylulose 5-phosphate(2-)  (cytosol)
   Genes: 411468.9.peg.1495 or 411468.9.peg.204

4. Rhamnulokinase (RMK2), EC 2.7.1.5
   ATP + L-xylulose <=> ADP + H+ + L-Xylulose 1-phosphate  (cytosol)
   Genes: 411468.9.peg.1493 or 411468.9.peg.2572

5. xylose isomerase (XYLI1), EC 5.3.1.5
   aldehydo-D-xylose <=> D-xylulose  (cytosol)